Organism: Ananas comosus
Source: MapMan bin assignment (PLAZA 5.0)

Component LUG/LUH (4):
Aco014571, Aco006145, Aco006955, Aco014325

Adapter component SEU/SLK (4):
Aco003313, Aco011303, Aco022506, LOC109728596

MapMan bin: RNA biosynthesis > transcriptional regulation > transcriptional repression > LEUNIG-SEUSS repressor complex
Identifier: 15.5.51.6
Parent bin: RNA biosynthesis > transcriptional regulation > transcriptional repression
Child terms with annotated genes: RNA biosynthesis > transcriptional regulation > transcriptional repression > LEUNIG-SEUSS repressor complex > component LUG/LUH (4); RNA biosynthesis > transcriptional regulation > transcriptional repression > LEUNIG-SEUSS repressor complex > adapter component SEU/SLK (4)
